# Protein biosynthesis > translation initiation > mRNA loading

Organism: Spirodela polyrhiza
Source: MapMan bin assignment (PLAZA 5.0)

Protein biosynthesis > translation initiation > mRNA loading > mRNA unwinding factor (eIF4A) (3):
Spipo10G0048300, Spipo12G0000900, Spipo5G0068500

Protein biosynthesis > translation initiation > mRNA loading > mRNA unwinding factor (eIF4B) (2):
Spipo11G0042800, Spipo13G0039400

Protein biosynthesis > translation initiation > mRNA loading > eIF4F mRNA unwinding complex (3):
- Spipo13G0033100
- Spipo5G0053100
- Spipo5G0053700

Protein biosynthesis > translation initiation > mRNA loading > eIF-iso4F unwinding complex (2):
Spipo5G0011000, Spipo16G0047100

Protein biosynthesis > translation initiation > mRNA loading > mRNA poly-A-tail binding factor (PABP) (5):
Spipo25G0010000, Spipo14G0010300, Spipo24G0022500, Spipo1G0115900, Spipo5G0030700

Protein biosynthesis > translation initiation > mRNA loading > RNA-cap-binding factor (4EHP) (1):
Spipo24G0015600

Identifier: 17.4.2
Parent bin: Protein biosynthesis > translation initiation
Child terms with annotated genes: Protein biosynthesis > translation initiation > mRNA loading > mRNA unwinding factor (eIF4A) (3); Protein biosynthesis > translation initiation > mRNA loading > mRNA unwinding factor (eIF4B) (2); Protein biosynthesis > translation initiation > mRNA loading > eIF4F mRNA unwinding complex (3); Protein biosynthesis > translation initiation > mRNA loading > eIF-iso4F unwinding complex (2); Protein biosynthesis > translation initiation > mRNA loading > mRNA poly-A-tail binding factor (PABP) (5); Protein biosynthesis > translation initiation > mRNA loading > RNA-cap-binding factor (4EHP) (1)
